# Naphthalene degradation - Gloeothece verrucosa
KEGG pathway cyj00626
Organism: Gloeothece verrucosa (Prokaryotes > Bacteria > Cyanobacteriota > Gloeothece)
The steps and any description are KEGG's general ones. This genome's genes are matched to them by orthology.
Class: Metabolism > Xenobiotics biodegradation and metabolism

[Reactions]
- 1-Hydroxymethylnaphthalene => 1-Naphthaldehyde. 1-Hydroxymethylnaphthalene + NAD+ <=> 1-Naphthaldehyde + NADH + H+ (R06917, EC 1.1.1.1). Catalysed by S-(hydroxymethyl)glutathione dehydrogenase / alcohol dehydrogenase: Cyan7822_3027; acetaldehyde dehydrogenase / alcohol dehydrogenase: Cyan7822_1604; alcohol dehydrogenase, propanol-preferring: Cyan7822_3470.
- (2-Naphthyl)methanol => 2-Naphthaldehyde. (2-Naphthyl)methanol + NAD+ <=> 2-Naphthaldehyde + NADH + H+ (R06927, EC 1.1.1.1). Catalysed by S-(hydroxymethyl)glutathione dehydrogenase / alcohol dehydrogenase: Cyan7822_3027; acetaldehyde dehydrogenase / alcohol dehydrogenase: Cyan7822_1604; alcohol dehydrogenase, propanol-preferring: Cyan7822_3470.
